Organism: Curtobacterium flaccumfaciens. Proteins placed by automatic annotation (unreviewed entries).

Sub-pathway: D-alanine from L-alanine
Step 1 of 1: alanine racemase (EC 5.1.1.1). Genes: EDF64_103167 (A0A4R6DKM4), EDF64_103166 (A0A4V3BL41)
  L-alanine = D-alanine [RHEA:20249]

Pathway: D-alanine biosynthesis (amino-acid biosynthesis) in Curtobacterium flaccumfaciens.
